AGE-RAGE signaling pathway in diabetic complications - Bubalus bubalis (water buffalo)
KEGG pathway bbub04933
Organism: Bubalus bubalis (water buffalo) (Eukaryotes > Animals > Mammals > Artiodactyla)
Derived from the reference map by orthology, which does not show that the pathway is active here.
Class: Human Diseases > Endocrine and metabolic disease

## Interactions and regulation (reference wiring, genes placed by orthology)
  AGT activates AGTR1.
  AGTR1 indirectly activates TGFB2/TGFB3 and TGFB1.
  TGFB1 activates TGFBR2.
  TGFB2/TGFB3 activates TGFBR2.
  TGFBR1 phosphorylates SMAD2/SMAD3.
  SMAD2/SMAD3 activates SMAD4.
  Calcium cation activates PRKCA group (PRKCA, PRKCB, PRKCD, PRKCE, PRKCZ).
  PRKCA group indirectly activates MAPK1/MAPK3, MAPK14/MAPK13/MAPK12 and MAPK8/MAPK10/MAPK9 by phosphorylation.
  PRKCA group indirectly activates NOX1/CYBB/NOX4.
  MAPK14/MAPK13/MAPK12 indirectly activates JUN and RELA/NFKB1.
  MAPK14/MAPK13/MAPK12 indirectly activates SMAD2/SMAD3 by phosphorylation.
  JUN induces expression of TGFB1, AGER, VEGFA group (VEGFA, VEGFB, VEGFC, VEGFD), 102408963 [CCL2], SERPINE1, SELE, 102404254 [VCAM1]/102405233 [VCAM1], ICAM1, MMP2, IL1A/IL1B, IL6, CXCL8, TNF, F3, EDN1 and THBD.
  RELA/NFKB1 induces expression of AGER, VEGFA group, 102408963 [CCL2], SERPINE1, SELE, 102404254 [VCAM1]/102405233 [VCAM1], ICAM1, MMP2, IL1A/IL1B, IL6, CXCL8, TNF, F3, EDN1 and THBD.
  MAPK1/MAPK3 indirectly activates JUN and RELA/NFKB1.
  MAPK1/MAPK3 indirectly activates SMAD2/SMAD3 by phosphorylation.
  MAPK8/MAPK10/MAPK9 indirectly activates JUN and RELA/NFKB1.
  [Protein]-N(epsilon)-(carboxymethyl)lysine/[Protein]-N(epsilon)-(carboxyethyl)lysine/[Protein]-pyrraline activates AGER.
  AGER activates NOX1/CYBB/NOX4 and DIAPH1.
  AGER indirectly activates PLCD4 group (PLCD4, PLCD3, PLCD1, PLCB2, PLCB1, PLCB4, PLCB3, PLCG1, PLCG2, PLCE1) and PIK3CA group (PIK3CA, PIK3CB, PIK3CD, PIK3R2, PIK3R1, 102395384 [PIK3R1_2_3]).
  AGER activates JAK2 by phosphorylation.
  PLCD4 group activates Diacylglycerol and D-myo-Inositol 1,4,5-trisphosphate.
  Diacylglycerol activates PRKCA group.
  DIAPH1 indirectly activates RAC1/CDC42.
  RAC1/CDC42 indirectly activates MAPK8/MAPK10/MAPK9 and MAPK14/MAPK13/MAPK12.
  PIK3CA group indirectly activates AKT3/AKT1/AKT2 and CASP3.
  AKT3/AKT1/AKT2 indirectly activates RELA/NFKB1.
  JAK2 activates STAT3, STAT1/STAT3 and 102415442 [STAT5A]/102400858 [STAT5B] by phosphorylation.
  STAT3 induces expression of PIM1 and NFATC1.
  PIM1 indirectly activates NFATC1.
  102415442 [STAT5A]/102400858 [STAT5B] induces expression of CCND1.
  STAT1/STAT3 induces expression of COL1A1/COL1A2.
  KRAS/NRAS/112587129 [HRAS] indirectly activates MAPK1/MAPK3 and MAPK14/MAPK13/MAPK12.
  N-Acylsphingosine indirectly activates MAPK8/MAPK10/MAPK9 and MAPK14/MAPK13/MAPK12.
  MAPK14/MAPK13/MAPK12 indirectly activates FOXO1 and BAX.
  MAPK14/MAPK13/MAPK12 indirectly inhibits BCL2.
  BAX indirectly activates CASP3.
  BCL2 indirectly activates CASP3.
  MAPK8/MAPK10/MAPK9 indirectly activates FOXO1 and BAX.
  MAPK8/MAPK10/MAPK9 indirectly inhibits BCL2.
  NOS3 indirectly activates MAPK14/MAPK13/MAPK12 and MAPK8/MAPK10/MAPK9.
  AGER indirectly activates PRKCB.
  PRKCB indirectly activates MAPK8/MAPK10/MAPK9.
  MAPK8/MAPK10/MAPK9 indirectly activates EGR1.

## Genes
  PIK3CA (102400519): phosphatidylinositol 4,5-bisphosphate 3-kinase catalytic subunit alpha isoform [K00922; EC 2.7.1.153]
  PIK3CB (102404165): phosphatidylinositol 4,5-bisphosphate 3-kinase catalytic subunit beta isoform isoform X1 [K00922; EC 2.7.1.153]
  PIK3CD (102404610): phosphatidylinositol 4,5-bisphosphate 3-kinase catalytic subunit delta isoform isoform X1 [K00922; EC 2.7.1.153]
  PLCG1 (102400354): 1-phosphatidylinositol 4,5-bisphosphate phosphodiesterase gamma-1 isoform X2 [K01116; EC 3.1.4.11]
  MMP2 (102401701): 72 kDa type IV collagenase [K01398; EC 3.4.24.24]
  CDK4 (102412787): cyclin-dependent kinase 4 [K02089; EC 2.7.11.22]
  BAX (102400076): apoptosis regulator BAX isoform X1 [K02159]
  BCL2 (102402077): apoptosis regulator Bcl-2 isoform X3 [K02161]
  CASP3 (102415768): caspase-3 [K02187; EC 3.4.22.56]
  NFKB1 (102403930): nuclear factor NF-kappa-B p105 subunit isoform X2 [K02580]
  102395384: phosphoinositide-3-kinase regulatory subunit alpha/beta/delta [K02649]
  PIK3R2 (102404517): phosphatidylinositol 3-kinase regulatory subunit beta isoform X1 [K02649]
  PIK3R1 (102415109): phosphatidylinositol 3-kinase regulatory subunit alpha isoform X1 [K02649]
  PRKCA (102415611): protein kinase C alpha type isoform X4 [K02677; EC 2.7.11.13]
  112587129: GTPase HRas-like [K02833]
  TNF (102392112): tumor necrosis factor isoform X1 [K03156]
  F3 (102415792): tissue factor [K03901]
  THBD (102408111): thrombomodulin [K03907]
  SERPINE1 (102391372): plasminogen activator inhibitor 1 [K03982]
  AGTR1 (102406935): type-1 angiotensin II receptor [K04166]
  MAPK1 (102396206): mitogen-activated protein kinase 1 isoform X1 [K04371; EC 2.7.11.24]
  MAPK3 (102403296): mitogen-activated protein kinase 3 [K04371; EC 2.7.11.24]
  IL1A (102413678): interleukin-1 alpha isoform X1 [K04383]
  TGFBR2 (102415303): TGF-beta receptor type-2 isoform X1 [K04388; EC 2.7.11.30]
  RAC1 (102392559): ras-related C3 botulinum toxin substrate 1 isoform X1 [K04392]
  CDC42 (102403472): cell division control protein 42 homolog isoform X1 [K04393]
  MAPK8 (102393434): mitogen-activated protein kinase 8 isoform X2 [K04440; EC 2.7.11.24]
  MAPK10 (102396572): mitogen-activated protein kinase 10 isoform X2 [K04440; EC 2.7.11.24]
  MAPK9 (102403452): mitogen-activated protein kinase 9 isoform X5 [K04440; EC 2.7.11.24]
  MAPK14 (102397149): mitogen-activated protein kinase 14 isoform X4 [K04441; EC 2.7.11.24]
  MAPK13 (102397694): mitogen-activated protein kinase 13 isoform X1 [K04441; EC 2.7.11.24]
  MAPK12 (102409665): mitogen-activated protein kinase 12 isoform X3 [K04441; EC 2.7.11.24]
  NFATC1 (102413480): nuclear factor of activated T-cells, cytoplasmic 1 isoform X3 [K04446]
  JAK2 (102412645): tyrosine-protein kinase JAK2 isoform X1 [K04447; EC 2.7.10.2]
  JUN (102405224): transcription factor AP-1 [K04448]
  AKT3 (102391021): RAC-gamma serine/threonine-protein kinase isoform X4 [K04456; EC 2.7.11.1]
  AKT1 (102397969): RAC-alpha serine/threonine-protein kinase isoform X1 [K04456; EC 2.7.11.1]
  AKT2 (102398761): RAC-beta serine/threonine-protein kinase [K04456; EC 2.7.11.1]
  SMAD2 (102406564): mothers against decapentaplegic homolog 2 isoform X1 [K04500]
  SMAD4 (102390834): mothers against decapentaplegic homolog 4 isoform X1 [K04501]
  CCND1 (102411133): G1/S-specific cyclin-D1 [K04503]
  IL1B (102396262): interleukin-1 beta isoform X1 [K04519]
  TGFBR1 (102396812): TGF-beta receptor type-1 precursor [K04674; EC 2.7.11.30]
  STAT3 (102414888): signal transducer and activator of transcription 3 isoform X1 [K04692]
  PIM1 (102395299): serine/threonine-protein kinase pim-1 [K04702; EC 2.7.11.1]
  RELA (102397938): transcription factor P65 [K04735]
  IL6 (102415101): interleukin-6 isoform X1 [K05405]
  VEGFA (102396324): vascular endothelial growth factor A [K05448]
  VEGFC (102408631): vascular endothelial growth factor C isoform X1 [K05449]
  VEGFD (102413303): vascular endothelial growth factor D isoform X2 [K05449]
  FN1 (102410593): fibronectin isoform X12 [K05717]
  DIAPH1 (102414815): protein diaphanous homolog 1 isoform X1 [K05740]
  PLCD4 (102394200): 1-phosphatidylinositol 4,5-bisphosphate phosphodiesterase delta-4 isoform X1 [K05857; EC 3.1.4.11]
  PLCD3 (102395019): 1-phosphatidylinositol 4,5-bisphosphate phosphodiesterase delta-3 isoform X1 [K05857; EC 3.1.4.11]
  PLCD1 (102397395): 1-phosphatidylinositol 4,5-bisphosphate phosphodiesterase delta-1 isoform X2 [K05857; EC 3.1.4.11]
  PLCB2 (102389945): 1-phosphatidylinositol 4,5-bisphosphate phosphodiesterase beta-2 isoform X1 [K05858; EC 3.1.4.11]
  PLCB1 (102405830): 1-phosphatidylinositol 4,5-bisphosphate phosphodiesterase beta-1 isoform X2 [K05858; EC 3.1.4.11]
  PLCB4 (102412320): 1-phosphatidylinositol 4,5-bisphosphate phosphodiesterase beta-4 isoform X3 [K05858; EC 3.1.4.11]
  PLCB3 (102413748): 1-phosphatidylinositol 4,5-bisphosphate phosphodiesterase beta-3 isoform X1 [K05858; EC 3.1.4.11]
  PLCG2 (102396307): 1-phosphatidylinositol 4,5-bisphosphate phosphodiesterase gamma-2 [K05859; EC 3.1.4.11]
  PLCE1 (102400189): 1-phosphatidylinositol 4,5-bisphosphate phosphodiesterase epsilon-1 isoform X1 [K05860; EC 3.1.4.11]
  PRKCD (102407491): protein kinase C delta type isoform X4 [K06068; EC 2.7.11.13]
  COL1A1 (102391895): collagen alpha-1(I) chain isoform X2 [K06236]
  COL1A2 (102414428): collagen alpha-2(I) chain isoform X1 [K06236]
  COL4A4 (102389047): collagen alpha-4(IV) chain isoform X2 [K06237]
  COL4A5 (102399306): collagen alpha-5(IV) chain isoform X5 [K06237]
  COL4A2 (102403266): collagen alpha-2(IV) chain [K06237]
  COL4A1 (102405654): collagen alpha-1(IV) chain [K06237]
  COL4A6 (102410702): collagen alpha-6(IV) chain isoform X1 [K06237]
  COL4A3 (102416276): collagen alpha-3(IV) chain isoform X1 [K06237]
  ICAM1 (102412516): intercellular adhesion molecule 1 isoform X1 [K06490]
  SELE (102411915): E-selectin [K06494]
  102404254: vascular cell adhesion molecule 1 [K06527]
  102405233: vascular cell adhesion molecule 1 [K06527]
  CDKN1B (102406138): cyclin-dependent kinase inhibitor 1B [K06624]
  FOXO1 (102396402): forkhead box protein O1 [K07201]
  KRAS (102392995): GTPase KRas isoform X2 [K07827]
  NRAS (102399487): GTPase NRas isoform X2 [K07828]
  NOX1 (102415136): NADPH oxidase 1 [K08008]
  EGR1 (102398757): early growth response protein 1 [K09203]
  AGT (102415383): angiotensinogen [K09821]
  CXCL8 (102412933): interleukin-8 precursor [K10030]
  STAT1 (102415500): signal transducer and activator of transcription 1-alpha/beta isoform X2 [K11220]
  102415442: signal transducer and activator of transcription 5A [K11223]
  102400858: signal transducer and activator of transcription 5B isoform X1 [K11224]
  NOS3 (102408451): nitric oxide synthase, endothelial [K13242; EC 1.14.13.39]
  TGFB1 (102413660): transforming growth factor beta-1 proprotein isoform X2 [K13375]
  TGFB2 (102390629): transforming growth factor beta-2 proprotein isoform X3 [K13376]
  TGFB3 (102389416): transforming growth factor beta-3 proprotein [K13377]
  102408963: C-C motif chemokine 2 [K14624]
  EDN1 (102408650): endothelin-1 [K16366]
  VEGFB (102411458): vascular endothelial growth factor B [K16858]
  PRKCE (102404606): protein kinase C epsilon type isoform X1 [K18050; EC 2.7.11.13]
  PRKCZ (102403175): protein kinase C zeta type isoform X1 [K18952; EC 2.7.11.13]
  PRKCB (102407189): protein kinase C beta type isoform X2 [K19662; EC 2.7.11.13]
  COL3A1 (102394969): collagen type III alpha [K19720]
  AGER (102399460): advanced glycosylation end product-specific receptor isoform X4 [K19722]
  CYBB (102415288): NADPH oxidase 2 [K21421; EC 1.-.-.-]
  NOX4 (102407509): NADPH oxidase 4 [K21423; EC 1.6.3.-]
  SMAD3 (102400710): mothers against decapentaplegic homolog 3 isoform X1 [K23605]
